Pathway: Non-homologous end-joining - Hemitrygon akajei (red stingray)
KEGG pathway haka03450
Organism: Hemitrygon akajei (red stingray) (Eukaryotes > Animals > other Vertebrates > Cartilaginous fishes)
Projected from a reference pathway through KEGG orthologs, so not all of it need apply to this organism.
Class: Genetic Information Processing > Replication and repair

Nonhomologous end joining (NHEJ) eliminates DNA double-strand breaks (DSBs) by direct ligation. NHEJ involves binding of the KU heterodimer to double-stranded DNA ends, recruitment of DNA-PKcs (MRX complex in yeast), processing of ends, and recruitment of the DNA ligase IV (LIG4)-XRCC4 complex, which brings about ligation. A recent study shows that bacteria accomplish NHEJ using just two proteins (Ku and DNA ligase), whereas eukaryotes require many factors. NHEJ repairs DSBs at all stages of the cell cycle, bringing about the ligation of two DNA DSBs without the need for sequence homology, and so is error-prone.

Genes:
  dntt (140715391): DNA nucleotidylexotransferase [K00977; EC 2.7.7.31]
  poll (140715204): DNA polymerase lambda [K03512; EC 2.7.7.7, 4.2.99.-]
  polm (140733790): DNA polymerase mu [K03513; EC 2.7.7.7]
  fen1 (140716635): flap endonuclease-1 [K04799; EC 3.1.-.-]
  140732477: flap endonuclease-1 [K04799; EC 3.1.-.-]
  mre11a (140726657): double-strand break repair protein MRE11 [K10865]
  rad50 (140739236): DNA repair protein RAD50 [K10866; EC 3.6.-.-]
  xrcc6 (140719255): ATP-dependent DNA helicase 2 subunit 1 [K10884]
  xrcc5 (140728129): ATP-dependent DNA helicase 2 subunit 2 [K10885]
  xrcc4 (140739105): DNA-repair protein XRCC4 [K10886]
  dclre1c (140738728): DNA cross-link repair 1C protein [K10887; EC 3.1.-.-]
  nhej1 (140728054): non-homologous end-joining factor 1 [K10980]
